wogonin metabolism

Organism: Oryza meridionalis
Source: OmeridionalisCyc enzyme list, placed on PMN pathways by enzyme name (computationally predicted pathway/genome database)

Identifier: PWY-7213
Pathway class: Flavone Biosynthesis
Evidence in the reference record: computational

Summary (from the reference record of this pathway):
Scutellaria baicalensis (Baikal skullcap), a species of the Lamiacea family, belongs to the 50 most important medicinal herbs used in traditional Chinese medicine. Especially the roots of this plant are rich on flavones which are characteristic tracer compounds in Scutellaria plants. The flavone aglycones and glucuronide baicalin, baicalein (see baicalein metabolism), wogonin 7-O-β-D-glucuronate and wogonin are the most extensively studied flavones from Scutellaria and have shown interesting pharmacological properties [PMID 20708926]. Wogonin has been shown its antitumor properties by inducing apoptosis in malignant cells [PMID 23371323], inhibits the hydrogen peroxide induced vascular permeability which may have therapeutic potential for treating breast cancer [PMID 23246481], showed neuro-protective properties in human neural stem cells [PMID 23063682] and has been successfully tested as agent against ocular diseases [PMID 22928823]. The metabolism of wogonin comprises 7-O-glucurosylation [PMID 10724177], deglucuronidation, [PMID 8593473], [PMID 10858442] and 7-O-glucosylation [PMID 10872235] reactions. In contrary to baicalein the 8-methylated flavone wogonin is not an accepted substrate for cell wall peroxidases and therefore not involved in the detoxification of hydrogen peroxide (see baicalein degradation (hydrogen peroxide detoxification)).

Reactions in order:
1. UDP-α-D-glucuronate + wogonin => UDP + wogonin 7-O-β-D-glucuronate + H+ (EC 2.4.1.253; RXN-14060)
   enzyme: wogonin 7-O-glucuronosyltransferase, encoded by OMERI07G12660
   follows step 2
2. wogonin 7-O-β-D-glucuronate + H2O => wogonin + D-glucopyranuronate (EC 3.2.1.167; RXN-14062)
   no enzyme is linked to this step in the database
3. wogonin + UDP-α-D-glucose => wogonin 7-O-β-D-glucoside + UDP + H+ (EC 2.4.1; RXN-14239)
   no enzyme is linked to this step in the database

Genes (1): OMERI07G12660
